Galactose metabolism in Yoonia rosea

Class: Carbohydrate metabolism. Proteins placed by automatic annotation (unreviewed entries).

Member: UDP-glucose 4-epimerase (EC 5.1.3.2). Genes: SAMN05421665_2425 (A0A1R3X8Q4)
  UDP-alpha-D-glucose = UDP-alpha-D-galactose [RHEA:22168]
